Pyruvate fermentation to lactate in Humibacillus xanthopallidus

Class: Fermentation. Proteins placed by automatic annotation (unreviewed entries).

Sub-pathway: (S)-lactate from pyruvate
Step 1 of 1: L-lactate dehydrogenase (EC 1.1.1.27). Genes: ldh (FBY41_4368, A0A543HGU1)
  (S)-lactate + NAD(+) = pyruvate + NADH + H(+) [RHEA:23444]
